EMBL GEMs Leeuwenhoekiella marinoflava DSM 3653: Reactions with no subsystem
Organism: Leeuwenhoekiella marinoflava DSM 3653
23 reactions and 16 genes.

reaction | equation | compartment | EC | gene rule | PMID
ASR2: Arsenate reductase (thioredoxin) | Arsenate + Reduced thioredoxin → Arsenite + H2O + Oxidized thioredoxin | cytosol | 1.20.4.4 | WP_073099822.1 | -
CMLDC: 4 carboxymuconolactone decarboxylase | 4-Carboxymuconolactone → CO2 + H+ + 5-Oxo-4,5-dihydrofuran-2-acetate | cytosol | 4.1.1.44 | WP_073099483.1 | -
CYSS2 | O-Acetyl-L-serine + Thiosulfate → Acetate + S-Sulfo-L-cysteine | cytosol | 2.5.1.47 | WP_073100859.1 | -
CYSTAi: Cysteine transaminase irreversible | L-Glutamate + Mercaptopyruvate → 2-Oxoglutarate + L-Cysteine | cytosol | 2.6.1.3 | - | -
Growth: Biomass reaction | 0.000215957 10-Formyltetrahydrofolate + 0.497466 L-Alanine + 0.000215957 S-Adenosyl-L-methionine + 0.286451 L-Arginine + 0.233442 L-Asparagine + 0.233442 L-Aspartate + 52.4155 ATP + 0.00504062 Calcium + 0.00504062 Chloride + 0.000557809 CoA + 9.68419e-05 Co2+ + 0.129292 CTP + 0.000686609 Cu2+ + 0.0886878 L-Cysteine + 0.0253397 DATP + 0.0261638 DCTP + 0.0261638 DGTP + 0.0253397 DTTP + 0.000215957 FAD + 0.00650293 Fe2+ + 0.00756142 Fe3+ + 0.254849 L-Glutamine + 0.254849 L-Glutamate + 0.59329 Glycine + 0.208303 GTP + 47.0666 H2O + 0.0917461 L-Histidine + 0.281354 L-Isoleucine + 0.189029 Potassium + 0.436303 L-Leucine + 0.332324 L-Lysine + 0.148832 L-Methionine + 0.00840103 Magnesium + 0.000215957 5,10-Methylenetetrahydrofolate + 0.000669178 Mn2+ + 9.68419e-05 Menaquinol 8 + 0.00177318 NAD+ + 0.000432883 NADP+ + 0.179414 L-Phenylalanine + 0.214074 L-Proline + 0.000215957 Pyridoxal 5'-phosphate + 0.000215957 Riboflavin + 0.208977 L-Serine + 0.004201 Sulfate + 0.000215957 5,6,7,8-Tetrahydrofolate + 0.000215957 Thiamine diphosphate + 0.245675 L-Threonine + 0.0550478 L-Tryptophan + 0.133541 L-Tyrosine + 0.0968419 Undecaprenyl-diphospho-N-acetylmuramoyl-(N-acetylglucosamine)-L-ala-D-glu-meso-2,6-diaminopimeloyl-D-ala-D-ala + 0.139553 UTP + 0.409798 L-Valine + 0.000330231 Zinc → 52.2462 ADP + 52.2462 H+ + 52.242 Phosphate + 0.749462 Diphosphate | cytosol | - | - | -
ECOAH5_2: 3 hydroxyacyl CoA dehydratase  3 hydroxydodecanoyl CoA | (S)-3-Hydroxydodecanoyl-CoA ⇌ H2O + Trans Dodec 2 enoyl CoA | cytosol | - | - | -
FLDO: NAD(P)H-flavin oxidoreductase | Reduced FMN + NADP+ → FMN + H+ + NADPH | cytosol | 1.5.1.39 | - | -
GTHPe_1: Glutathione peroxidase | Oxidized glutathione + 2 H2O ⇌ 2 Reduced glutathione + Hydrogen peroxide | extracellular space | - | WP_073100492.1 | -
HACD1_2: 3 hydroxyacyl CoA dehydrogenase  acetoacetyl CoA | Acetoacetyl-CoA + H+ + NADH ⇌ NAD+ + S 3 Hydroxybutyryl CoA | cytosol | - | WP_073097122.1 or WP_073100446.1 | -
ECOAH1_2: 3 hydroxyacyl CoA dehydratase  3 hydroxybutanoyl CoA | S 3 Hydroxybutyryl CoA ⇌ Crotonoyl-CoA + H2O | cytosol | - | - | -
HMGCOASi: Hydroxymethylglutaryl CoA synthase (ir) | Acetoacetyl-CoA + Acetyl-CoA + H2O → CoA + H+ + Hydroxymethylglutaryl CoA | cytosol | 2.3.3.10 | - | -
HMGCOARi: Hydroxymethylglutaryl CoA reductase (ir) | 2 H+ + 2 NADPH + Hydroxymethylglutaryl CoA → CoA + 2 NADP+ + R Mevalonate | cytosol | 1.1.1.34 | WP_073100683.1 | -
ICH: IMP cyclohydrolase | 5-Formamido-1-(5-phospho-D-ribosyl)imidazole-4-carboxamide → H2O + IMP | cytosol | 3.5.4.10 | WP_073100670.1 | -
KARA1i: Acetohydroxy acid isomeroreductase | (S)-2-Acetolactate + H+ + NADPH → (R)-2,3-Dihydroxy-3-methylbutanoate + NADP+ | cytosol | 1.1.1.86 | WP_073096726.1 | -
NCTPPRT: Nicotinate phosphoribosyltransferase | Nicotinate D-ribonucleotide + Diphosphate ⇌ H+ + Nicotinate + 5-Phospho-alpha-D-ribose 1-diphosphate | cytosol | - | WP_073100341.1 | -
PGAMTi: Phosphoglucosamine mutase | D-Glucosamine 6-phosphate → D-Glucosamine 1-phosphate | cytosol | 5.4.2.10 | - | -
PGK_1: Phosphoglycerate kinase | 3-Phospho-D-glyceroyl phosphate + ADP ⇌ 3-Phospho-D-glycerate + ATP | cytosol | - | WP_073095764.1 | -
PGM_1: Phosphoglycerate mutase | 3-Phospho-D-glycerate ⇌ D-Glycerate 2-phosphate | cytosol | 5.4.2.12 | WP_073099628.1 | -
PPGKr | D-Glucose 6-phosphate + H2O → D-Glucose + Phosphate | cytosol | 3.1.3.9 | WP_073100111.1 | -
XYLI2i: Xylose isomerase | D-Fructose → D-Glucose | cytosol | 5.3.1.5 | WP_073099816.1 | -
CYSTGL_1: Cystathionine g lyase | H2O + L Cystathionine → 2-Oxobutanoate + L-Cysteine + Ammonium | cytosol | - | WP_073096074.1 | -
CYSTL_1: Cystathionine b lyase | H2O + L Cystathionine → L-Homocysteine + Ammonium + Pyruvate | cytosol | - | WP_073099092.1 | -
CYSTS_2: Cystathionine b synthase | L-Homocysteine + L-Serine → H2O + L Cystathionine | cytosol | - | - | -